Organism: Cereibacter changlensis JA139. Proteins placed by automatic annotation (unreviewed entries).

Sub-pathway: L-seryl-tRNA(Sec) from L-serine and tRNA(Sec)
Step 1 of 1: serine--tRNA ligase (EC 6.1.1.11). Genes: serS (C5F48_12275, A0A2T4JU32)
  tRNA(Sec) + L-serine + ATP = L-seryl-tRNA(Sec) + AMP + diphosphate + H(+) [RHEA:42580]
  tRNA(Ser) + L-serine + ATP = L-seryl-tRNA(Ser) + AMP + diphosphate + H(+) [RHEA:12292]

Pathway: selenocysteinyl-tRNA(Sec) biosynthesis (aminoacyl-trna biosynthesis) in Cereibacter changlensis JA139.
